One subsystem of ecModel (Yeast-Species-GEMs, ec_Tetrapisispora_phaffii_GEM), a genome-scale metabolic model of Tetrapisispora phaffii: 38 reactions and 17 genes.

1. adenosylmethionine decarboxylase, EC 4.1.1.50
   H+ + S-adenosyl-L-methionine => carbon dioxide + S-adenosylmethioninamine  (cytoplasm)
   Genes: SPE2 [G8BVL5_TETPH]

2. spermidine synthase, EC 2.5.1.16
   putrescine + S-adenosylmethioninamine => 5'-S-methyl-5'-thioadenosine + H+ + spermidine  (cytoplasm)
   Genes: SPE3 [G8BNF3_TETPH]

3. spermine synthase, EC 2.5.1.22
   S-adenosylmethioninamine + spermidine => 5'-S-methyl-5'-thioadenosine + H+ + spermine  (cytoplasm)
   Genes: SPE4 [G8BMU7_TETPH]

4. aldehyde dehydrogenase (acetylaldehyde, NAD), EC 1.2.1.5
   acetaldehyde + H2O + NAD => acetate + 2 H+ + NADH  (mitochondrion)
   Genes: ALD4 [YOR374W]

5. aldehyde dehydrogenase (acetylaldehyde, NADP), EC 1.2.1.5
   acetaldehyde + H2O + NADP(+) => acetate + 2 H+ + NADPH  (mitochondrion)
   Genes: ALD5 [G8C0X1_TETPH] or ALD4 [YOR374W]

6. aldehyde dehydrogenase (indole-3-acetaldehyde, NAD), EC 1.2.1.5
   H2O + indol-3-ylacetaldehyde + NAD => 2 H+ + indole-3-acetate + NADH  (mitochondrion)
   Genes: ALD4 [YOR374W]

7. aldehyde dehydrogenase (indole-3-acetaldehyde, NADP), EC 1.2.1.5
   H2O + indol-3-ylacetaldehyde + NADP(+) => 2 H+ + indole-3-acetate + NADPH  (mitochondrion)
   Genes: ALD5 [G8C0X1_TETPH] or ALD4 [YOR374W]

8. Aminobutyraldehyde dehydrogenase, EC 1.2.1.5
   4-aminobutanal + H2O + NAD => gamma-aminobutyrate + 2 H+ + NADH  (mitochondrion)
   Genes: ALD4 [YOR374W]

9. cytosine deaminase, EC 3.5.4.1
   cytosine + H+ + H2O => ammonium + uracil  (cytoplasm)
   Genes: FCY1 [G8BNG2_TETPH]

10. arginase (No1)
   H2O + L-arginine + 5.1728e-07 prot_G8BXN5 => ornithine + urea  (cytoplasm)
   Genes: CAR1 [G8BXN5_TETPH]

11. ornithine decarboxylase, EC 4.1.1.17
   H+ + ornithine => carbon dioxide + putrescine  (cytoplasm)
   Genes: SPE1 [G8BPE3_TETPH]

12. ornithine transaminase (No1)
   2-oxoglutarate + ornithine + 6.4599e-05 prot_G8BPB8 => L-glutamate + L-glutamic 5-semialdehyde  (cytoplasm)
   Genes: CAR2 [G8BPB8_TETPH]

13. glutamate 5-kinase, EC 2.7.2.11
   ATP + L-glutamate => ADP + L-gamma-glutamyl phosphate  (cytoplasm)
   Genes: PRO1 [G8BTK0_TETPH]

14. glutamate-5-semialdehyde dehydrogenase, EC 1.2.1.41
   H+ + L-gamma-glutamyl phosphate + NADPH => L-glutamic 5-semialdehyde + NADP(+) + phosphate  (cytoplasm)
   Genes: PRO2 [G8BZR8_TETPH]

15. aldehyde dehydrogenase (acetaldehyde, NADP), EC 1.2.1.4
   acetaldehyde + H2O + NADP(+) => acetate + 2 H+ + NADPH  (cytoplasm)
   Genes: ALD6 [YPL061W]

16. aldehyde dehydrogenase (indole-3-acetaldehyde, NADP), EC 1.2.1.4
   H2O + indol-3-ylacetaldehyde + NADP(+) => 2 H+ + indole-3-acetate + NADPH  (cytoplasm)
   Genes: ALD6 [YPL061W]

17. aspartate transaminase (reversible) (arm)
   L-glutamate + oxaloacetate => pmet_r_0216_REV  (cytoplasm)
   Genes: AAT2 [G8BW38_TETPH] or AAT1 [G8BW78_TETPH]

18. aspartate transaminase (reversible) (No1)
   4.8393e-07 prot_G8BW38 + pmet_r_0216_REV => 2-oxoglutarate + L-aspartate  (cytoplasm)
   Genes: AAT2 [G8BW38_TETPH]

19. aspartate transaminase (arm)
   2-oxoglutarate + L-aspartate => pmet_r_0216  (cytoplasm)
   Genes: AAT2 [G8BW38_TETPH] or AAT1 [G8BW78_TETPH]

20. aspartate transaminase (No1)
   pmet_r_0216 + 8.6266e-07 prot_G8BW38 => L-glutamate + oxaloacetate  (cytoplasm)
   Genes: AAT2 [G8BW38_TETPH]

21. aspartate transaminase (No2)
   pmet_r_0216 + 8.6266e-07 prot_G8BW78 => L-glutamate + oxaloacetate  (cytoplasm)
   Genes: AAT1 [G8BW78_TETPH]

22. L-erythro-4-hydroxyglutamate:2-oxoglutarate aminotransferase (No1)
   2-oxoglutarate + erythro-4-hydroxy-L-glutamic acid + 8.6266e-07 prot_G8BW38 => 4-hydroxy-2-oxoglutarate + L-glutamate  (cytoplasm)
   Genes: AAT2 [G8BW38_TETPH]

23. aspartate transaminase (reversible) (No2)
   4.8393e-07 prot_G8BW78 + pmet_r_0216_REV => 2-oxoglutarate + L-aspartate  (cytoplasm)
   Genes: AAT1 [G8BW78_TETPH]

24. L-hydroxyproline reductase (NADP) (No1)
   1-pyrroline-3-hydroxy-5-carboxylic acid + 2 H+ + NADPH + 4.0026e-07 prot_G8BY27 => L-proline + NADP(+)  (cytoplasm)
   Genes: PRO3 [G8BY27_TETPH]

25. proline oxidase (NAD) (No1)
   FAD [mitochondrion] + L-proline [mitochondrion] + 0.00015319 prot_G8BR47 [cytoplasm] => 1-pyrroline-5-carboxylate [mitochondrion] + FADH2 [mitochondrion]
   Genes: PUT1 [G8BR47_TETPH]

26. 1-pyrroline-5-carboxylate dehydrogenase (No1)
   1-pyrroline-5-carboxylate [mitochondrion] + 2 H2O [mitochondrion] + NAD [mitochondrion] + 0.00018519 prot_G8BTK4 [cytoplasm] => H+ [mitochondrion] + L-glutamate [mitochondrion] + NADH [mitochondrion]
   Genes: PUT2 [G8BTK4_TETPH]

27. aspartate transaminase, EC 2.6.1.1
   L-glutamate + oxaloacetate => 2-oxoglutarate + L-aspartate  (mitochondrion)
   Genes: AAT1 [G8BW78_TETPH]

28. L-erythro-4-hydroxyglutamate:2-oxoglutarate aminotransferase, EC 2.6.1.1
   2-oxoglutarate + erythro-4-hydroxy-L-glutamic acid => 4-hydroxy-2-oxoglutarate + L-glutamate  (mitochondrion)
   Genes: AAT1 [G8BW78_TETPH]

29. 1-pyrroline-5-carboxylate dehydrogenase (reversible) (No1)
   H+ [mitochondrion] + L-glutamate [mitochondrion] + NADH [mitochondrion] + 0.00018519 prot_G8BTK4 [cytoplasm] => 1-pyrroline-5-carboxylate [mitochondrion] + 2 H2O [mitochondrion] + NAD [mitochondrion]
   Genes: PUT2 [G8BTK4_TETPH]

30. pyrroline-5-carboxylate reductase (No1)
   1-pyrroline-5-carboxylate + 2 H+ + NADPH + 4.0026e-07 prot_G8BY27 => L-proline + NADP(+)  (cytoplasm)
   Genes: PRO3 [G8BY27_TETPH]

31. aspartate transaminase (No1)
   2-oxoglutarate [peroxisome] + L-aspartate [peroxisome] + 8.6266e-07 prot_G8BW38 [cytoplasm] => L-glutamate [peroxisome] + oxaloacetate [peroxisome]
   Genes: AAT2 [G8BW38_TETPH]

32. tyrosine transaminase (No1)
   3-(4-hydroxyphenyl)pyruvate [peroxisome] + L-glutamate [peroxisome] + 1.9841e-05 prot_G8BW38 [cytoplasm] => 2-oxoglutarate [peroxisome] + L-tyrosine [peroxisome]
   Genes: AAT2 [G8BW38_TETPH]

33. L-erythro-4-hydroxyglutamate:2-oxoglutarate aminotransferase (No1)
   2-oxoglutarate [peroxisome] + erythro-4-hydroxy-L-glutamic acid [peroxisome] + 8.6266e-07 prot_G8BW38 [cytoplasm] => 4-hydroxy-2-oxoglutarate [peroxisome] + L-glutamate [peroxisome]
   Genes: AAT2 [G8BW38_TETPH]

34. aspartate transaminase (reversible) (No1)
   L-glutamate [peroxisome] + oxaloacetate [peroxisome] + 4.8393e-07 prot_G8BW38 [cytoplasm] => 2-oxoglutarate [peroxisome] + L-aspartate [peroxisome]
   Genes: AAT2 [G8BW38_TETPH]

35. L-1-pyrroline-3-hydroxy-5-carboxylate dehydrogenase (No1)
   1-pyrroline-3-hydroxy-5-carboxylic acid [mitochondrion] + 2 H2O [mitochondrion] + NAD [mitochondrion] + 0.00018519 prot_G8BTK4 [cytoplasm] => erythro-4-hydroxy-L-glutamic acid [mitochondrion] + H+ [mitochondrion] + NADH [mitochondrion]
   Genes: PUT2 [G8BTK4_TETPH]

36. L-1-pyrroline-3-hydroxy-5-carboxylate dehydrogenase (reversible) (No1)
   erythro-4-hydroxy-L-glutamic acid [mitochondrion] + H+ [mitochondrion] + NADH [mitochondrion] + 0.00018519 prot_G8BTK4 [cytoplasm] => 1-pyrroline-3-hydroxy-5-carboxylic acid [mitochondrion] + 2 H2O [mitochondrion] + NAD [mitochondrion]
   Genes: PUT2 [G8BTK4_TETPH]

37. L-4-hydroxyglutamate semialdehyde dehydrogenase (reversible) (No1)
   erythro-4-hydroxy-L-glutamic acid [mitochondrion] + 2 H+ [mitochondrion] + NADH [mitochondrion] + 0.00018519 prot_G8BTK4 [cytoplasm] => H2O [mitochondrion] + L-4-hydroxyglutamic semialdehyde [mitochondrion] + NAD [mitochondrion]
   Genes: PUT2 [G8BTK4_TETPH]

38. L-4-hydroxyglutamate semialdehyde dehydrogenase (No1)
   H2O [mitochondrion] + L-4-hydroxyglutamic semialdehyde [mitochondrion] + NAD [mitochondrion] + 0.00018519 prot_G8BTK4 [cytoplasm] => erythro-4-hydroxy-L-glutamic acid [mitochondrion] + 2 H+ [mitochondrion] + NADH [mitochondrion]
   Genes: PUT2 [G8BTK4_TETPH]

Genes: SPE2, ALD6, ALD4, ALD5, AAT1, FCY1, PRO1, PRO2, SPE1, SPE3, SPE4, PUT2, CAR1, AAT2, PRO3, CAR2, PUT1

Subsystem: Arginine and proline metabolism